2-Oxoglutarate Decarboxylation to Succinyl-CoA (SMP0331044, PW336741)

Organism: Lautropia mirabilis ATCC 51599
Category: Metabolite Pathway / Metabolic
Propagated by homology from SMP0002120

Compounds and other labels in the diagram
a [2-oxoglutarate dehydrogenase E2 protein] N6-dihydrolipoyl-L-lysine; a [2-oxoglutarate dehydrogenase E2 protein] N6-lipoyl-L-lysine; a [2-oxoglutarate dehydrogenase E2 protein] N6-S-succinyldihydrolipoyl-L-lysine; Carbon dioxide; Coenzyme A; Hydrogen Ion; NAD; NADH; Oxoglutaric acid; Succinyl-CoA

Summary
2-oxoglutarate dehydrogenase complex is consisted of oxoglutarate decarboxylase, dihydrolipoyl succinyltransferase and dihydrolipoyl dehydrogenase), which is a rate-limiting enzyme of the citric acid cycle (TCA cycle) in prokaryote. The reaction that catalyzed by 2-oxoglutarate dehydrogenase complex can be generalized as 2-oxoglutarate + coenzyme A + NAD+ → succinyl-CoA + CO2 + NADH. During the OGDHC reaction cycle, 2-oxoglutarate is bound and decarboxylated by E1(o), a thiamin-diphosphate cofactor containing enzyme. The succinyl group is transferred to the lipoyl domain of E2(o) where it is carried to the active site and transferred to coenzyme A, forming succinyl-CoA. During this transfer the lipoyl group is reduced to dihydrolipoyl. The succinyl-CoA is released and the lipoyl domain of E2(o) is oxidized by E3 via transfer of protons to NAD, forming NADH and regenerating the lipoyl group back to lipoyllysine for another cycle. Under aerobic growth conditions the OGDHC not only catalyzes a key reaction in the TCA cycle, it also provides succinyl-CoA for methionine and lysine biosynthesis, the latter pathway also leading to peptidoglycan biosynthesis. The synthesis of the OGDHC is repressed by anaerobiosis and is also subject to glucose repression. It is induced by aerobic growth on acetate. (EcoCyc)